Pathway: Histidine metabolism - Rhodanobacter denitrificans
KEGG pathway rhd00340
Organism: Rhodanobacter denitrificans (Prokaryotes > Bacteria > other Gammaproteobacteria > Rhodanobacter)
Projected from a reference pathway through KEGG orthologs, so not all of it need apply to this organism.
Class: Metabolism > Amino acid metabolism

[Histidine biosynthesis, PRPP => histidine (module M00026, complete in this genome)]
Step 1: 5-Phospho-alpha-D-ribose 1-diphosphate <=> 1-(5-Phospho-D-ribosyl)-ATP. 1-(5-Phospho-D-ribosyl)-ATP + Diphosphate <=> ATP + 5-Phospho-alpha-D-ribose 1-diphosphate (R01071, EC 2.4.2.17). Catalysed by ATP phosphoribosyltransferase: R2APBS1_1364.
Step 2: 1-(5-Phospho-D-ribosyl)-ATP => Phosphoribosyl-AMP. 1-(5-Phospho-D-ribosyl)-ATP + H2O <=> Phosphoribosyl-AMP + Diphosphate (R04035, EC 3.6.1.31). Catalysed by phosphoribosyl-AMP cyclohydrolase / phosphoribosyl-ATP pyrophosphohydrolase: R2APBS1_1371.
Step 3: Phosphoribosyl-AMP => 5-(5-Phospho-D-ribosylaminoformimino)-1-(5-phosphoribosyl)-imidazole-4-carboxamide. Phosphoribosyl-AMP + H2O <=> 5-(5-Phospho-D-ribosylaminoformimino)-1-(5-phosphoribosyl)-imidazole-4-carboxamide (R04037, EC 3.5.4.19). Catalysed by phosphoribosyl-AMP cyclohydrolase / phosphoribosyl-ATP pyrophosphohydrolase: R2APBS1_1371.
Step 4: 5-(5-Phospho-D-ribosylaminoformimino)-1-(5-phosphoribosyl)-imidazole-4-carboxamide <=> N-(5'-Phospho-D-1'-ribulosylformimino)-5-amino-1-(5''-phospho-D-ribosyl)-4-imidazolecarboxamide (R04640, EC 5.3.1.16). Catalysed by phosphoribosylformimino-5-aminoimidazole carboxamide ribotide isomerase: R2APBS1_1369.
Step 5: N-(5'-Phospho-D-1'-ribulosylformimino)-5-amino-1-(5''-phospho-D-ribosyl)-4-imidazolecarboxamide => D-erythro-1-(Imidazol-4-yl)glycerol 3-phosphate. N-(5'-Phospho-D-1'-ribulosylformimino)-5-amino-1-(5''-phospho-D-ribosyl)-4-imidazolecarboxamide + L-Glutamine <=> D-erythro-1-(Imidazol-4-yl)glycerol 3-phosphate + 1-(5'-Phosphoribosyl)-5-amino-4-imidazolecarboxamide + L-Glutamate (R04558, EC 4.3.2.10). Catalysed by imidazole glycerol-phosphate synthase subunit HisF: R2APBS1_1370; imidazole glycerol-phosphate synthase subunit HisH: R2APBS1_1368.
Step 6: D-erythro-1-(Imidazol-4-yl)glycerol 3-phosphate => 3-(Imidazol-4-yl)-2-oxopropyl phosphate. D-erythro-1-(Imidazol-4-yl)glycerol 3-phosphate <=> 3-(Imidazol-4-yl)-2-oxopropyl phosphate + H2O (R03457, EC 4.2.1.19). Catalysed by imidazoleglycerol-phosphate dehydratase / histidinol-phosphatase: R2APBS1_1367.
Step 7: 3-(Imidazol-4-yl)-2-oxopropyl phosphate <=> L-Histidinol phosphate. L-Histidinol phosphate + 2-Oxoglutarate <=> 3-(Imidazol-4-yl)-2-oxopropyl phosphate + L-Glutamate (R03243, EC 2.6.1.9). Catalysed by histidinol-phosphate aminotransferase: R2APBS1_1366.
Step 8: L-Histidinol phosphate => L-Histidinol. L-Histidinol phosphate + H2O <=> L-Histidinol + Orthophosphate (R03013, EC 3.1.3.15). Catalysed by imidazoleglycerol-phosphate dehydratase / histidinol-phosphatase: R2APBS1_1367; histidinol-phosphatase: R2APBS1_0871.
Step 9: L-Histidinol => L-Histidinal. L-Histidinol + NAD+ <=> L-Histidinal + NADH + H+ (R03012, EC 1.1.1.23). Catalysed by histidinol dehydrogenase: R2APBS1_1365.
Step 10: L-Histidinal => L-Histidine. L-Histidinal + H2O + NAD+ <=> L-Histidine + NADH + H+ (R01163, EC 1.1.1.23). Catalysed by histidinol dehydrogenase: R2APBS1_1365.

[Histidine degradation, histidine => N-formiminoglutamate => glutamate (module M00045, complete in this genome)]
Step 1: L-Histidine => Urocanate. L-Histidine <=> Urocanate + Ammonia (R01168, EC 4.3.1.3). Catalysed by histidine ammonia-lyase: R2APBS1_1427.
Step 2: Urocanate => 4-Imidazolone-5-propanoate. 4-Imidazolone-5-propanoate <=> Urocanate + H2O (R02914, EC 4.2.1.49). Catalysed by urocanate hydratase: R2APBS1_2346.
Step 3: 4-Imidazolone-5-propanoate => N-Formimino-L-glutamate. 4-Imidazolone-5-propanoate + H2O <=> N-Formimino-L-glutamate (R02288, EC 3.5.2.7). Catalysed by imidazolonepropionase: R2APBS1_2364.
Step 4: N-Formimino-L-glutamate => N-Formyl-L-glutamate. N-Formimino-L-glutamate + H2O <=> N-Formyl-L-glutamate + Ammonia (R02286, EC 3.5.3.13). Catalysed by formimidoylglutamate deiminase: R2APBS1_2362.
Step 5: N-Formyl-L-glutamate => L-Glutamate. N-Formyl-L-glutamate + H2O <=> Formate + L-Glutamate (R00525, EC 3.5.1.68). Catalysed by N-formylglutamate deformylase: R2APBS1_1168.

[Further reactions]
* L-Glutamate + L-Cysteine => gamma-L-Glutamyl-L-cysteine. ATP + L-Glutamate + L-Cysteine <=> ADP + Orthophosphate + gamma-L-Glutamyl-L-cysteine (R00894, EC 6.3.2.2). Catalysed by glutamate---cysteine ligase: R2APBS1_3537.
* L-Histidine => Hercynine. L-Histidine + 3 S-Adenosyl-L-methionine + H+ <=> Hercynine + 3 S-Adenosyl-L-homocysteine (R01169, EC 2.1.1.44). Catalysed by L-histidine Nalpha-methyltransferase: R2APBS1_2705.
* Imidazole-4-acetaldehyde => Imidazole-4-acetate. Imidazole-4-acetaldehyde + NAD+ + H2O <=> Imidazole-4-acetate + NADH + H+ (R04065, EC 1.2.1.3). Catalysed by aldehyde dehydrogenase (NAD+): R2APBS1_0097.

[Modules complete in this genome]
* Histidine biosynthesis, PRPP => histidine (M00026)
* Histidine degradation, histidine => N-formiminoglutamate => glutamate (M00045)
